One subsystem of EMBL GEMs Thiothrix eikelboomii ATCC 49788, a genome-scale metabolic model of Thiothrix eikelboomii ATCC 49788: 13 reactions and 16 genes.
The model file names no subsystems; reactions are grouped by the subsystem or pathway that their identifiers have in BiGG, VMH, KEGG or MetaCyc, so a group may be only a fragment of its pathway.

- L-Aspartate 4-semialdehyde + NADP+ + Phosphate <-> 4-Phospho-L-aspartate + H+ + NADPH in the cytosol. Aspartate-semialdehyde dehydrogenase (EC 1.2.1.11), encoded by WP_078921244.1 or WP_078922419.1.
- L-Aspartate + ATP <-> 4-Phospho-L-aspartate + ADP in the cytosol. Aspartate kinase (EC 2.7.2.4), encoded by WP_078920993.1.
- L-Allo-threonine + NADP+ <-> L-2-Amino-3-oxobutanoate + H+ + NADPH in the cytosol. L-allo-threonine dehydrogenase (EC 1.1.1.381), encoded by WP_078922912.1 or WP_078923240.1.
- L-Aspartate 4-semialdehyde + Pyruvate -> 2,3-Dihydrodipicolinate + H+ + 2 H2O in the cytosol. Dihydrodipicolinate synthase, encoded by WP_078924210.1.
- 2,3-Dihydrodipicolinate + H+ + NADPH -> NADP+ + 2,3,4,5-Tetrahydrodipicolinate in the cytosol. Dihydrodipicolinate reductase (NADPH) (EC 1.3.1.26), encoded by WP_078920794.1.
- H2O + Succinyl-CoA + 2,3,4,5-Tetrahydrodipicolinate -> CoA + N-Succinyl-2-L-amino-6-oxoheptanedioate in the cytosol. Tetrahydrodipicolinate succinylase (EC 2.3.1.117), encoded by WP_078923470.1 or WP_078923844.1.
- 2-Oxoglutarate + N-Succinyl-LL-2,6-diaminoheptanedioate <-> L-Glutamate + N-Succinyl-2-L-amino-6-oxoheptanedioate in the cytosol. Succinyldiaminopimelate transaminase (EC 2.6.1.17), encoded by WP_078923471.1.
- ATP + L-Homoserine -> ADP + H+ + O-Phospho-L-homoserine in the cytosol. Homoserine kinase (EC 2.7.1.39), encoded by WP_078920848.1.
- H2O + O-Phospho-L-homoserine -> Phosphate + L-Threonine in the cytosol. Threonine synthase (EC 4.2.3.1), encoded by WP_078922804.1.
- H2O + N-Succinyl-LL-2,6-diaminoheptanedioate -> LL-2,6-Diaminoheptanedioate + Succinate in the cytosol. Succinyl-diaminopimelate desuccinylase (EC 3.5.1.18), encoded by WP_078924253.1.
- LL-2,6-Diaminoheptanedioate <-> Meso-2,6-Diaminoheptanedioate in the cytosol. Diaminopimelate epimerase (EC 5.1.1.7), encoded by WP_078920911.1.
- Meso-2,6-Diaminoheptanedioate + H+ -> CO2 + L-Lysine in the cytosol. Diaminopimelate decarboxylase (EC 4.1.1.20), encoded by WP_078920542.1.
- H+ + L-Lysine -> 1,5-Diaminopentane + CO2 in the cytosol. Lysine decarboxylase (EC 4.1.1.18), encoded by WP_078921135.1.

Subsystem: Threonine and Lysine Metabolism